IMP biosynthesis via de novo pathway in Pyrenophora seminiperda CCB06

Class: Purine metabolism. Proteins placed by automatic annotation (unreviewed entries).

Sub-pathway: IMP from 5-formamido-1-(5-phospho-D-ribosyl)imidazole-4-carboxamide
Step 1 of 1: IMP cyclohydrolase (EC 3.5.4.10); phosphoribosylaminoimidazolecarboxamide formyltransferase (EC 2.1.2.3). Genes: GMOD_00001048 (A0A3M7LY52)
  IMP + H2O = 5-formamido-1-(5-phospho-D-ribosyl)imidazole-4-carboxamide [RHEA:18445]
  (6R)-10-formyltetrahydrofolate + 5-amino-1-(5-phospho-beta-D-ribosyl)imidazole-4-carboxamide = 5-formamido-1-(5-phospho-D-ribosyl)imidazole-4-carboxamide + (6S)-5,6,7,8-tetrahydrofolate [RHEA:22192]

Sub-pathway: N(1)-(5-phospho-D-ribosyl)glycinamide from 5-phospho-alpha-D-ribose 1-diphosphate
Step 1 of 2: amidophosphoribosyltransferase (EC 2.4.2.14). Genes: GMOD_00003283 (A0A3M7MIF3)
  5-phospho-beta-D-ribosylamine + L-glutamate + diphosphate = 5-phospho-alpha-D-ribose 1-diphosphate + L-glutamine + H2O [RHEA:14905]

Sub-pathway: N(2)-formyl-N(1)-(5-phospho-D-ribosyl)glycinamide from N(1)-(5-phospho-D-ribosyl)glycinamide (10-formyl THF route)
Step 1 of 1: phosphoribosylglycinamide formyltransferase 1 (EC 2.1.2.2). Genes: GMOD_00003926 (A0A3M7M098)
  N(1)-(5-phospho-beta-D-ribosyl)glycinamide + (6R)-10-formyltetrahydrofolate = N(2)-formyl-N(1)-(5-phospho-beta-D-ribosyl)glycinamide + (6S)-5,6,7,8-tetrahydrofolate + H(+) [RHEA:15053]

Sub-pathway: 5-amino-1-(5-phospho-D-ribosyl)imidazole from N(2)-formyl-N(1)-(5-phospho-D-ribosyl)glycinamide
Step 1 of 2: phosphoribosylformylglycinamidine synthase (EC 6.3.5.3). Genes: GMOD_00004376 (A0A3M7M168)
  N(2)-formyl-N(1)-(5-phospho-beta-D-ribosyl)glycinamide + L-glutamine + ATP + H2O = 2-formamido-N(1)-(5-O-phospho-beta-D-ribosyl)acetamidine + L-glutamate + ADP + phosphate + H(+) [RHEA:17129]
Step 2 of 2: phosphoribosylformylglycinamidine cyclo-ligase (EC 6.3.3.1). Genes: GMOD_00009108 (A0A3M7MFM9)
  2-formamido-N(1)-(5-O-phospho-beta-D-ribosyl)acetamidine + ATP = 5-amino-1-(5-phospho-beta-D-ribosyl)imidazole + ADP + phosphate + H(+) [RHEA:23032]

Sub-pathway: 5-amino-1-(5-phospho-D-ribosyl)imidazole-4-carboxylate from 5-amino-1-(5-phospho-D-ribosyl)imidazole (carboxylase route)
Step 1 of 1: phosphoribosylaminoimidazole carboxylase (EC 4.1.1.21). Genes: GMOD_00008689 (A0A3M7M5P4)
  5-amino-1-(5-phospho-D-ribosyl)imidazole-4-carboxylate + H(+) = 5-amino-1-(5-phospho-beta-D-ribosyl)imidazole + CO2 [RHEA:10792]

Sub-pathway: 5-amino-1-(5-phospho-D-ribosyl)imidazole-4-carboxamide from 5-amino-1-(5-phospho-D-ribosyl)imidazole-4-carboxylate
Step 2 of 2: adenylosuccinate lyase (EC 4.3.2.2). Genes: GMOD_00003604 (A0A3M7MJ84)
  (2S)-2-[5-amino-1-(5-phospho-beta-D-ribosyl)imidazole-4-carboxamido]succinate = 5-amino-1-(5-phospho-beta-D-ribosyl)imidazole-4-carboxamide + fumarate [RHEA:23920]
  N(6)-(1,2-dicarboxyethyl)-AMP = fumarate + AMP [RHEA:16853]

Not placed at a step:
Member: homoserine kinase (EC 2.7.1.39). Genes: GMOD_00008215 (A0A3M7M1X8)
  L-homoserine + ATP = O-phospho-L-homoserine + ADP + H(+) [RHEA:13985]
Other members. Genes: GMOD_00009679 (A0A3M7MEN6)
